Organism: Polioptila caerulea. Proteins placed by automatic annotation (unreviewed entries).

Sub-pathway: UDP-alpha-D-glucuronate from UDP-alpha-D-glucose
Step 1 of 1: UDP-glucose 6-dehydrogenase (EC 1.1.1.22). Genes: Ugdh (POLCAE_R07657, A0A7K5DV52)
  UDP-alpha-D-glucose + 2 NAD(+) + H2O = UDP-alpha-D-glucuronate + 2 NADH + 3 H(+) [RHEA:23596]

Pathway: UDP-alpha-D-glucuronate biosynthesis (nucleotide-sugar biosynthesis) in Polioptila caerulea.
